A KEGG organism pathway
Organism: Lutra lutra (Eurasian river otter) (Eukaryotes > Animals > Mammals > Carnivora)
The steps and any description are KEGG's general ones. This genome's genes are matched to them by orthology.

## Interactions and regulation (reference wiring, genes placed by orthology)
* EGFR activates GRB2.
* SOS2/SOS1 binds GRB2.
* KRAS binds GRB2.
* KRAS activates BRAF.
* BRAF phosphorylates MAP2K1.
* MAP2K1 phosphorylates MAPK1/MAPK3.
* MAPK1/MAPK3 phosphorylates ETS1.
* MAPK1/MAPK3 inhibits ETV7/ETV6.

## Genes
* PIWIL4 (125078972): piwi-like protein 4 isoform X1 [K02156]
* PIWIL3 (125081799): piwi-like protein 3 [K02156]
* PIWIL1 (125082601): piwi-like protein 1 [K02156]
* PIWIL2 (125092857): piwi-like protein 2 [K02156]
* FMN2 (125086036): formin-2-like [K02184]
* SEC16A (125082904): Notch 1 [K02599]
* CPEB3 (125084304): cytoplasmic polyadenylation element-binding protein 3 isoform X1 [K02602]
* CPEB2 (125093553): cytoplasmic polyadenylation element-binding protein 2 isoform X1 [K02602]
* CPEB4 (125099917): cytoplasmic polyadenylation element-binding protein 4 isoform X1 [K02602]
* CPEB1 (125104749): cytoplasmic polyadenylation element-binding protein 1 isoform X1 [K02602]
* ETS1 (125078338): protein C-ets-1 isoform X1 [K02678]
* SOS2 (125104149): son of sevenless [K03099]
* SOS1 (125109653): son of sevenless [K03099]
* ETV7 (125103037): transcription factor ETV7-like isoform X1 [K03211]
* ETV6 (125107837): transcription factor ETV6 isoform X1 [K03211]
* EGFR (125080419): epidermal growth factor receptor [K04361; EC 2.7.10.1]
* GRB2 (125087106): growth factor receptor-bound protein 2 [K04364]
* BRAF (125080584): serine/threonine-protein kinase B-raf isoform X1 [K04365; EC 2.7.11.1]
* MAP2K1 (125105594): dual specificity mitogen-activated protein kinase kinase 1 isoform X1 [K04368; EC 2.7.12.2]
* MAPK1 (125081690): mitogen-activated protein kinase 1 [K04371; EC 2.7.11.24]
* MAPK3 (125090203): mitogen-activated protein kinase 3 [K04371; EC 2.7.11.24]
* KRAS (125106241): GTPase KRas isoform X1 [K07827]
* NOTCH2 (125097189): Notch 2 [K20994]
* NOTCH3 (125083296): Notch 3 [K20995]
* NOTCH4 (125103318): Notch 4 [K20996]

The pathway described above: Dorso-ventral axis formation - Lutra lutra (Eurasian river otter)
KEGG pathway llv04320
Class: Organismal Systems > Development and regeneration
